UDP-alpha-D-glucuronate biosynthesis in Hymenobacter wooponensis

Class: Nucleotide-sugar biosynthesis. Proteins placed by automatic annotation (unreviewed entries).

Sub-pathway: UDP-alpha-D-glucuronate from UDP-alpha-D-glucose
Step 1 of 1: UDP-glucose 6-dehydrogenase (EC 1.1.1.22). Genes: EU557_00040 (A0A4Z0MRB5), EU557_04295 (A0A4Z0MUL0)
  UDP-alpha-D-glucose + 2 NAD(+) + H2O = UDP-alpha-D-glucuronate + 2 NADH + 3 H(+) [RHEA:23596]
